Pathway: Phosphotransferase system (PTS) - Sphingomonas sabuli
KEGG pathway ssau02060
Organism: Sphingomonas sabuli (Prokaryotes > Bacteria > Alphaproteobacteria > Sphingomonas)
The steps and any description are KEGG's general ones. This genome's genes are matched to them by orthology.
Only part of this genome's gene assignments is listed here.
Class: Environmental Information Processing > Membrane transport

The phosphoenolpyruvate (PEP)-dependent phosphotransferase system (PTS) is a major mechanism used by bacteria for uptake of carbohydrates, particularly hexoses, hexitols, and disaccharides, where the source of energy is from PEP. The PTS consists of two general components, enzyme I (EI) and histidine phosphocarrier protein (HPr), and of membrane-bound sugar specific permeases (enzymes II). Each enzyme II (EII) complex consists of one or two hydrophobic integral membrane domains (domains C and D) and two hydrophilic domains (domains A and B). EII complexes may exist as distinct proteins or as a single multidomain protein. The PTS catalyzes the uptake of carbohydrates and their conversion into their respective phosphoesters during transport. There are four successive phosphoryl transfers in the PTS. Initial autophosphorylation of EI, using PEP as a substrate, is followed by transfer of the phosphoryl group from EI to HPr. EIIA catalyzes the self-phosphoryl transfer from HPr after which the phosphoryl group is transferred to histidine or cysteine residues of EIIB. The sugar is transported through the membrane-bound EIIC and is phosphorylated by the appropriate sugar-specific EIIB.

Genes:
  ptsP (H8M03_10585): phosphotransferase system, enzyme I, PtsP [K08484; EC 2.7.3.9]
